# O-Antigen nucleotide sugar biosynthesis - Rufibacter tibetensis
KEGG pathway rti00541
Organism: Rufibacter tibetensis (Prokaryotes > Bacteria > Bacteroidota > Rufibacter)
Projected from a reference pathway through KEGG orthologs, so not all of it need apply to this organism.
Class: Metabolism > Glycan biosynthesis and metabolism

The O-antigen is a repetitive glycan polymer with a repeat unit of two to six sugar residues, and comprises the outermost and immunogenic domain of the lipopolysaccharide (map00540). Most of the sugar residues are derived from nucleotide sugars and the genes for their biosynthesis seem to be well conserved among Gram-negative bacterial species. They include UDP-sugars synthesized from Glc-1P via UDP-Glc or from GlcNAc-1P via UDP-GlcNAc, GDP-sugars synthesized from Fru-6P via GDP-Man, and dTDP-sugars and CDP-sugars synthesized from Glc-1P via dTDP-Glc and CDP-Glc, respectively. CMP-sugars are also synthesized from UDP-GlcNAc. The O-antigen nucleotide sugar biosynthesis genes often form gene clusters with glycosyltransferase genes and other processing genes such as for translocation and polymerization.

ADP-LDmanHep biosynthesis, sedoheptulose-7P => ADP-LDmanHep (module M00064, complete in this genome):
1) Sedoheptulose 7-phosphate <=> D-glycero-beta-D-manno-Heptose 7-phosphate (R05645, EC 5.3.1.28). Catalysed by D-sedoheptulose 7-phosphate isomerase: gmhA (DC20_10340).
2) D-glycero-beta-D-manno-Heptose 7-phosphate => D-glycero-beta-D-manno-Heptose 1,7-bisphosphate. ATP + D-glycero-beta-D-manno-Heptose 7-phosphate <=> ADP + D-glycero-beta-D-manno-Heptose 1,7-bisphosphate (R05646, EC 2.7.1.167). Catalysed by D-glycero-beta-D-manno-heptose-7-phosphate kinase: DC20_13595.
3) D-glycero-beta-D-manno-Heptose 1,7-bisphosphate => D-glycero-beta-D-manno-Heptose 1-phosphate. D-glycero-beta-D-manno-Heptose 1,7-bisphosphate + H2O <=> D-glycero-beta-D-manno-Heptose 1-phosphate + Orthophosphate (R05647, EC 3.1.3.82). Catalysed by D-glycero-D-manno-heptose 1,7-bisphosphate phosphatase: DC20_01660.
4) D-glycero-beta-D-manno-Heptose 1-phosphate => ADP-D-glycero-beta-D-manno-heptose. ATP + D-glycero-beta-D-manno-Heptose 1-phosphate <=> Diphosphate + ADP-D-glycero-beta-D-manno-heptose (R05644, EC 2.7.7.70). Catalysed by D-glycero-beta-D-manno-heptose 1-phosphate adenylyltransferase: DC20_08170.
5) ADP-D-glycero-beta-D-manno-heptose <=> ADP-L-glycero-beta-D-manno-heptose (R05176, EC 5.1.3.20). Catalysed by ADP-L-glycero-D-manno-heptose 6-epimerase: DC20_01785.

CMP-KDO biosynthesis, ribulose-5P => CMP-KDO (module M00063, complete in this genome):
1) D-Ribulose 5-phosphate <=> D-Arabinose 5-phosphate. D-Arabinose 5-phosphate <=> D-Ribulose 5-phosphate (R01530, EC 5.3.1.13). Catalysed by arabinose-5-phosphate isomerase: DC20_12985.
2) D-Arabinose 5-phosphate => 3-Deoxy-D-manno-octulosonate 8-phosphate. 3-Deoxy-D-manno-octulosonate 8-phosphate + Orthophosphate <=> Phosphoenolpyruvate + D-Arabinose 5-phosphate + H2O (R03254, EC 2.5.1.55). Catalysed by 2-dehydro-3-deoxyphosphooctonate aldolase (KDO 8-P synthase): DC20_16950.
3) 3-Deoxy-D-manno-octulosonate 8-phosphate => 3-Deoxy-D-manno-octulosonate. 3-Deoxy-D-manno-octulosonate 8-phosphate + H2O <=> 3-Deoxy-D-manno-octulosonate + Orthophosphate (R03350, EC 3.1.3.45). Catalysed by 3-deoxy-D-manno-octulosonate 8-phosphate phosphatase (KDO 8-P phosphatase): DC20_11010.
4) 3-Deoxy-D-manno-octulosonate => CMP-3-deoxy-D-manno-octulosonate. CTP + 3-Deoxy-D-manno-octulosonate <=> Diphosphate + CMP-3-deoxy-D-manno-octulosonate (R03351, EC 2.7.7.38). Catalysed by 3-deoxy-manno-octulosonate cytidylyltransferase (CMP-KDO synthetase): DC20_00125.

dTDP-L-Rha biosynthesis, Glc-1P => dTDP-L-Rha (module M00793, complete in this genome):
1) D-Glucose 1-phosphate => dTDP-glucose. dTTP + D-Glucose 1-phosphate <=> Diphosphate + dTDP-glucose (R02328, EC 2.7.7.24). Catalysed by glucose-1-phosphate thymidylyltransferase: DC20_07090, DC20_07440, DC20_09025.
2) dTDP-glucose => dTDP-4-oxo-6-deoxy-D-glucose. dTDP-glucose <=> dTDP-4-oxo-6-deoxy-D-glucose + H2O (R06513, EC 4.2.1.46). Catalysed by dTDP-glucose 4,6-dehydratase: DC20_07450, DC20_13180.
3) dTDP-4-oxo-6-deoxy-D-glucose <=> dTDP-4-dehydro-beta-L-rhamnose (R06514, EC 5.1.3.13). Catalysed by dTDP-4-dehydrorhamnose 3,5-epimerase: DC20_05550.
4) dTDP-4-dehydro-beta-L-rhamnose => dTDP-L-rhamnose. dTDP-L-rhamnose + NADP+ <=> dTDP-4-dehydro-beta-L-rhamnose + NADPH + H+ (R02777, EC 1.1.1.133). Catalysed by dTDP-4-dehydrorhamnose reductase: DC20_12830.

UDP-GalNAcA biosynthesis, UDP-GlcNAc => UDP-GalNAcA (module M01036, complete in this genome):
1) UDP-N-acetyl-alpha-D-glucosamine => UDP-N-acetyl-2-amino-2-deoxy-D-glucuronate. UDP-N-acetyl-alpha-D-glucosamine + 2 NAD+ + H2O <=> UDP-N-acetyl-2-amino-2-deoxy-D-glucuronate + 2 NADH + 2 H+ (R00421, EC 1.1.1.136). Catalysed by UDP-N-acetyl-D-glucosamine/UDP-N-acetyl-D-galactosamine dehydrogenase: DC20_07460.
2) UDP-N-acetyl-2-amino-2-deoxy-D-glucuronate <=> UDP-N-acetyl-D-galactosaminuronic acid (R08706, EC 5.1.3.45). Catalysed by UDP-N-acetylglucosamine/UDP-N-acetyl-alpha-D-glucosaminouronate 4-epimerase: DC20_07445.
3) From the substrate of step 1: UDP-N-acetyl-alpha-D-glucosamine <=> UDP-N-acetyl-D-galactosamine (R00418, EC 5.1.3.7). Catalysed by UDP-N-acetylglucosamine/UDP-N-acetyl-alpha-D-glucosaminouronate 4-epimerase: DC20_07445.
4) UDP-N-acetyl-D-galactosamine => UDP-N-acetyl-D-galactosaminuronic acid. UDP-N-acetyl-D-galactosamine + 2 NAD+ + H2O <=> UDP-N-acetyl-D-galactosaminuronic acid + 2 NADH + 2 H+ (R06894, EC 1.1.1.-). Catalysed by UDP-N-acetyl-D-glucosamine/UDP-N-acetyl-D-galactosamine dehydrogenase: DC20_07460.

CDP-Tyv biosynthesis, Glc-1P => CDP-Par => CDP-Tyv (module M01029, partly present):
1) D-Glucose 1-phosphate <=> CDP-glucose. CTP + D-Glucose 1-phosphate <=> Diphosphate + CDP-glucose (R00956, EC 2.7.7.33). Catalysed by glucose-1-phosphate cytidylyltransferase: DC20_13200.
2) CDP-glucose => CDP-4-dehydro-6-deoxy-D-glucose. CDP-glucose <=> CDP-4-dehydro-6-deoxy-D-glucose + H2O (R02426, EC 4.2.1.45). Catalysed by CDP-glucose 4,6-dehydratase: DC20_13205.
3) CDP-4-dehydro-6-deoxy-D-glucose => CDP-4-dehydro-3,6-dideoxy-D-glucose. CDP-4-dehydro-3,6-dideoxy-D-glucose + NAD+ + H2O <=> CDP-4-dehydro-6-deoxy-D-glucose + NADH + H+ (R03391, EC 1.17.1.1). Catalysed by CDP-4-dehydro-6-deoxyglucose reductase, E1: DC20_13300. Alternatively: CDP-4-dehydro-3,6-dideoxy-D-glucose + NADP+ + H2O <=> CDP-4-dehydro-6-deoxy-D-glucose + NADPH + H+ (R03392, EC 1.17.1.1). Catalysed by CDP-4-dehydro-6-deoxyglucose reductase, E1: DC20_13300.
4) CDP-4-dehydro-3,6-dideoxy-D-glucose => CDP-3,6-dideoxy-D-glucose. Reaction R04265. No gene is listed for this step.
5) CDP-3,6-dideoxy-D-glucose <=> CDP-3,6-dideoxy-D-mannose (R04266, EC 5.1.3.10). Catalysed by CDP-paratose 2-epimerase: DC20_03940.

UDP-ManNAc3NAcA biosynthesis, UDP-GlcNAc => UDP-ManNAc3NAcA (module M01035, partly present):
1) UDP-N-acetyl-alpha-D-glucosamine => UDP-N-acetyl-2-amino-2-deoxy-D-glucuronate. Reaction R00421 (DC20_07460), as in step 1 of module M01036.
2) UDP-N-acetyl-2-amino-2-deoxy-D-glucuronate => UDP-2-acetamido-2-deoxy-alpha-D-ribo-hex-3-uluronate. UDP-N-acetyl-2-amino-2-deoxy-D-glucuronate + NAD+ <=> UDP-2-acetamido-2-deoxy-alpha-D-ribo-hex-3-uluronate + NADH + H+ (R10140, EC 1.1.1.335). Catalysed by UDP-N-acetyl-2-amino-2-deoxyglucuronate dehydrogenase: DC20_16625.
3) UDP-2-acetamido-2-deoxy-alpha-D-ribo-hex-3-uluronate => UDP-2-acetamido-3-amino-2,3-dideoxy-alpha-D-glucuronate. UDP-2-acetamido-2-deoxy-alpha-D-ribo-hex-3-uluronate + L-Glutamate <=> UDP-2-acetamido-3-amino-2,3-dideoxy-alpha-D-glucuronate + 2-Oxoglutarate (R10141, EC 2.6.1.98). Catalysed by UDP-2-acetamido-2-deoxy-ribo-hexuluronate aminotransferase: DC20_16620.
4) UDP-2-acetamido-3-amino-2,3-dideoxy-alpha-D-glucuronate => UDP-2,3-diacetamido-2,3-dideoxy-alpha-D-glucuronate. Acetyl-CoA + UDP-2-acetamido-3-amino-2,3-dideoxy-alpha-D-glucuronate <=> CoA + UDP-2,3-diacetamido-2,3-dideoxy-alpha-D-glucuronate (R10100, EC 2.3.1.201). Catalysed by UDP-2-acetamido-3-amino-2,3-dideoxy-glucuronate N-acetyltransferase: DC20_07465.
5) UDP-2,3-diacetamido-2,3-dideoxy-alpha-D-glucuronate => UDP-2,3-diacetamido-2,3-dideoxy-alpha-D-mannuronate. Reaction R09600. No gene is listed for this step.

GDP-DDmanHep biosynthesis, sedoheptulose-7P => GDP-DDmanHep (module M01028, partly present):
1) Sedoheptulose 7-phosphate <=> D-glycero-alpha-D-manno-Heptose 7-phosphate (R09769, EC 5.3.1.28). Catalysed by D-sedoheptulose 7-phosphate isomerase: gmhA.
2) D-glycero-alpha-D-manno-Heptose 7-phosphate => D-glycero-alpha-D-manno-Heptose 1,7-bisphosphate. D-glycero-alpha-D-manno-Heptose 7-phosphate + ATP <=> D-glycero-alpha-D-manno-Heptose 1,7-bisphosphate + ADP (R09770, EC 2.7.1.168). Catalysed by D-glycero-alpha-D-manno-heptose-7-phosphate kinase: DC20_21850.
3) D-glycero-alpha-D-manno-Heptose 1,7-bisphosphate => D-glycero-alpha-D-manno-Heptose 1-phosphate. D-glycero-alpha-D-manno-Heptose 1,7-bisphosphate + H2O <=> D-glycero-alpha-D-manno-Heptose 1-phosphate + Orthophosphate (R09771, EC 3.1.3.83). Catalysed by D-glycero-D-manno-heptose 1,7-bisphosphate phosphatase: DC20_01660.
4) D-glycero-alpha-D-manno-Heptose 1-phosphate => GDP-D-glycero-alpha-D-manno-heptose. Reaction R09772. No gene is listed for this step.

Further reactions:
  UDP-glucose => UDP-glucuronate. UDP-glucose + H2O + 2 NAD+ <=> UDP-glucuronate + 2 NADH + 2 H+ (R00286, EC 1.1.1.22). Catalysed by UDPglucose 6-dehydrogenase: DC20_13175.
  D-Mannose 1-phosphate <=> GDP-mannose. GTP + D-Mannose 1-phosphate <=> Diphosphate + GDP-mannose (R00885, EC 2.7.7.13). Catalysed by mannose-1-phosphate guanylyltransferase: DC20_12980, DC20_13170.
  D-Glucose 1-phosphate <=> UDP-glucose. UTP + D-Glucose 1-phosphate <=> Diphosphate + UDP-glucose (R00289, EC 2.7.7.9). Catalysed by UTP--glucose-1-phosphate uridylyltransferase: DC20_19525, DC20_21845.

Compounds on the reference map, across all species:
UDP-glucose; UDP-N-acetyl-alpha-D-glucosamine; UDP-alpha-D-galactose; D-Fructose 6-phosphate; GDP-mannose; D-Glucose 1-phosphate; CMP-N-acetylneuraminate; UDP-glucuronate; UDP-N-acetyl-D-galactosamine; N-Acetylneuraminate; D-Mannose 6-phosphate; GDP-L-fucose; CDP-glucose; UDP-D-galacturonate; D-Mannose 1-phosphate; N-Acetyl-D-mannosamine; dTDP-4-dehydro-beta-L-rhamnose; dTDP-glucose; UDP-N-acetyl-D-mannosamine; CDP-4-dehydro-6-deoxy-D-glucose; GDP-4-dehydro-6-deoxy-D-mannose; CDP-abequose; UDP-L-iduronate; GDP-6-deoxy-D-talose; GDP-6-deoxy-D-mannose; dTDP-6-deoxy-beta-L-talose; dTDP-L-rhamnose; CDP-3,6-dideoxy-D-glucose; CDP-3,6-dideoxy-D-mannose; UDP-alpha-D-galactofuranose; dTDP-4-amino-4,6-dideoxy-D-glucose; CDP-4-dehydro-3,6-dideoxy-D-glucose; dTDP-4-amino-4,6-dideoxy-D-galactose; N-Acetyl-alpha-D-glucosamine 1-phosphate; UDP-N-acetyl-2-amino-2-deoxy-D-glucuronate; UDP-2-acetamido-4-dehydro-2,6-dideoxyglucose; UDP-2-acetamido-4-amino-2,4,6-trideoxy-alpha-D-glucose; dTDP-4-acetamido-4,6-dideoxy-D-glucose; UDP-N-acetyl-D-mannosaminouronate; dTDP-D-fucose; dTDP-4-oxo-6-deoxy-D-glucose; dTDP-3-oxo-6-deoxy-D-glucose; dTDP-3-amino-3,6-dideoxy-D-glucose; UDP-N-acetyl-D-galactosaminuronic acid; CDP-4-dehydro-3,6-dideoxy-D-glucose epimer; CDP-ascarylose; UDP-2,3-diacetamido-2,3-dideoxy-alpha-D-glucuronate; UDP-2,3-diacetamido-2,3-dideoxy-alpha-D-mannuronate; UDP-2-acetamido-2,6-dideoxy-beta-L-arabino-hexos-4-ulose; dTDP-3-amino-3,6-dideoxy-alpha-D-galactopyranose; dTDP-3-dehydro-6-deoxy-alpha-D-galactopyranose; UDP-4-amino-4,6-dideoxy-N-acetyl-beta-L-altrosamine; UDP-2,4-bis(acetamido)-2,4,6-trideoxy-beta-L-altropyranose; 2,4-Bis(acetamido)-2,4,6-trideoxy-beta-L-altropyranose; Pseudaminic acid; CMP-pseudaminic acid; dTDP-3-acetamido-3,6-dideoxy-alpha-D-galactopyranose; UDP-2-acetamido-3-amino-2,3-dideoxy-alpha-D-glucuronate; UDP-2-acetamido-2-deoxy-alpha-D-ribo-hex-3-uluronate; dTDP-4-acetamido-4,6-dideoxy-alpha-D-galactose; GDP-4-dehydro-3,6-dideoxy-alpha-D-mannose; GDP-beta-L-colitose; GDP-4-amino-4,6-dideoxy-alpha-D-mannose; GDP-4-acetamido-4,6-dideoxy-alpha-D-mannose; dTDP-alpha-D-fucofuranose; UDP-2-acetamido-2,6-dideoxy-beta-L-talose; UDP-2-acetamido-2,6-dideoxy-beta-L-lyxo-4-hexulose; UDP-N-acetyl-beta-L-fucosamine; UDP-2-acetamido-2-deoxy-alpha-D-galacturonamide; UDP-2,3-dideoxy-2-acetamido-3-acetamidino-alpha-D-mannuronic acid; UDP-2-acetamido-4-(D-alanylamino)-2,4,6-trideoxy-alpha-D-glucopyranose; UDP-2-acetamido-4-(D-alanylamino)-2,4,6-trideoxy-alpha-D-mannopyranose; 2-Acetamido-4-(D-alanylamino)-2,4,6-trideoxy-D-mannopyranose; 5-N-Acetyl-7-N-(D-alanyl)-legionaminic acid; CMP-5-N-acetyl-7-N-(D-alanyl)-legionaminic acid; UDP-2,4-diacetamido-2,4,6-trideoxy-beta-L-idose; UDP-2,4-diacetamido-2,4,6-trideoxy-beta-L-gulose; 2,4-Diacetamido-2,4,6-trideoxy-beta-L-gulose; 5,7-Diacetamido-3,5,7,9-tetradeoxy-L-glycero-D-galacto-non-2-ulosonic acid; CMP-5,7-diacetamido-3,5,7,9-tetradeoxy-L-glycero-D-galacto-non-2-ulosonic acid; dTDP-3-acetamido-3,6-dideoxy-alpha-D-glucose; UDP-2-acetamido-2,6-dideoxy-beta-L-mannose; UDP-2-acetamido-2,6-dideoxy-beta-L-glucose; UDP-2-acetamido-2,6-dideoxy-alpha-D-galactose; UDP-2-acetamido-2,6-dideoxy-alpha-D-glucose; UDP-2,6-dideoxy-2-acetamidino-beta-L-galactose; UDP-4-amino-4,6-dideoxy-N-acetyl-beta-L-idosamine; GDP-N-formyl-alpha-D-perosamine; UDP-2-acetamido-4-amino-2,4,6-trideoxy-D-galactose; UDP-2-acetamido-2-deoxy-L-altruronic acid

Modules complete in this genome:
  CMP-KDO biosynthesis, ribulose-5P => CMP-KDO (M00063)
  ADP-LDmanHep biosynthesis, sedoheptulose-7P => ADP-LDmanHep (M00064)
  dTDP-L-Rha biosynthesis, Glc-1P => dTDP-L-Rha (M00793)
  UDP-GalNAcA biosynthesis, UDP-GlcNAc => UDP-GalNAcA (M01036)

Related pathways:
  Amino sugar and nucleotide sugar metabolism
